# Chromatin organisation > post-translational histone modification > histone deacetylation > HD1 histone deacetylase family > class-I histone deacetylase activities > SNL-HDA19 histone deacetylase complex > key scaffold component SNL

Organism: Hordeum vulgare
Source: MapMan bin assignment (PLAZA 5.0)

Genes assigned to this bin (2):
- Horvu_MOREX_1H01G002600
- Horvu_MOREX_3H01G005400

Identifier: 12.3.2.1.1.2.2
Parent bin: Chromatin organisation > post-translational histone modification > histone deacetylation > HD1 histone deacetylase family > class-I histone deacetylase activities > SNL-HDA19 histone deacetylase complex
